Heme O biosynthesis in Commensalibacter intestini

Class: Porphyrin-containing compound metabolism. Proteins placed by automatic annotation (unreviewed entries).

Sub-pathway: heme O from protoheme
Step 1 of 1: heme o synthase (EC 2.5.1.141). Genes: ctaB (HK18_04435, A0A251ZWV7)
  heme b + (2E,6E)-farnesyl diphosphate + H2O = Fe(II)-heme o + diphosphate [RHEA:28070]
